pyrimidine ribonucleotides interconversion

Organism: Lactuca sativa
Source: LettuceCyc enzyme list, placed on PMN pathways by enzyme name (computationally predicted pathway/genome database)

Identifier: PWY-5687
Synonyms: pyrimidine biosynthesis
Pathway class: Pyrimidine Nucleotide Biosynthesis
Linked pathways: UMP -> UMP biosynthesis I

Summary (from the reference record of this pathway):
General Background Pyrimidine and purine nucleotides represent fundamental compounds central to both primary metabolism and many aspects of secondary plant metabolism. Involved in many cellular processes, pyrimidines are considered of vital importance for growth, development and reproduction [PMID 16669783, 9576794]. The de novo biosynthesis of pyrimidine ribonucleotides gives rise to uridine-5'-phosphate (UMP) from which all other pyrimidines within the cell are derived. Further phosphotransfer and nucleotide modification reactions (illustrated in this pathway) convert the monophosphate to diphosphate and triphosphate nucleotides. UDP is of special importance as it serves as a glycosyl carrier in a plethora of reactions involved in many primary and secondary metabolism pathways. About This Pathway The pyrimidine nucleotide metabolism enclosing phosphotransfer and nucleotide modification routes appears to connect to a network of interacting metabolic pathways involved in growth and development which is not well understood [PMID 15561724]. The first enzyme of the pathway, uridylate kinase, catalyzes the phosphorylation of UMP to form UDP. The enzyme from plants catalyzes both the formation of UDP and CDP from their corresponding monophosphates, and was thus named UMP/CMP kinase [PMID 15604701]. The conserved glycine-rich sequence GGPG(S/A)GK, a hallmark for all eukaryotic monophosphokinases [PMID 17143579], has been found of significant importance for ATP binding and enzyme catalysis [PMID 1303803]. The next enzyme in the pathway, nucleoside diphosphate kinase (NDK), catalyzes a reaction in which the terminal phosphate of a nucleoside-triphosphate is transferred to a nucleoside-diphosphate - in this case, the transfer of a phosphate from ATP to UDP, forming UTP. The enzyme has a broad substrate specificity, and is involved in the biosynthesis of several nucleoside-triphosphates, including formation of CTP from CDP. In Arabidopsis thaliana the enzyme is encoded by a small gene family and has been demonstrated to mediate polar auxin transport in plants [PMID 15927941] and interact with other proteins conferring stress tolerance [PMID 12506203]. Interconversion between thymidine and cytidine nucleosides is made possible by the glutamine (or ammonia)-dependnet enzyme CTP synthetase.

Steps:
1. 2 H2O + UTP => 2 H+ + 2 phosphate + UMP (EC 3.6.1.5; RXN-12199)
   no enzyme is linked to this step in the database
   follows step 5
2. UDP + H2O => phosphate + UMP + H+ (EC 3.6.1.6; RXN-12197)
   no enzyme is linked to this step in the database
   follows step 3
3. ATP + UMP => ADP + UDP (EC 2.7.4.22, 2.7.4.14; RXN-12002)
   enzyme: UMP kinase, encoded by LSAT_1_V5_GN_2_128800, LSAT_1_V5_GN_4_140001, LSAT_1_V5_GN_0_10880, LSAT_1_V5_GN_6_26780, LSAT_1_V5_GN_0_4941, LSAT_1_V5_GN_1_50681
   follows step 1
4. H2O + UTP => H+ + phosphate + UDP (EC 3.6.1.15; RXN-12196)
   no enzyme is linked to this step in the database
   follows step 5
5. ATP + UDP => ADP + UTP (EC 2.7.4.6; UDPKIN-RXN)
   no enzyme is linked to this step in the database
   follows step 3
6. ATP + UTP + L-glutamine + H2O => 2 H+ + ADP + phosphate + CTP + L-glutamate (EC 6.3.4.2; CTPSYN-RXN)
   enzyme: CTP synthetase, encoded by LSAT_1_V5_GN_4_87481, LSAT_1_V5_GN_5_171580, LSAT_1_V5_GN_6_57460, LSAT_1_V5_GN_6_45900, LSAT_1_V5_GN_3_103521, LSAT_1_V5_GN_3_140860, LSAT_1_V5_GN_3_122221, LSAT_1_V5_GN_3_86380, LSAT_1_V5_GN_2_59481
7. H2O + CTP => H+ + phosphate + CDP (EC 3.6.1.15; RXN-12195)
   no enzyme is linked to this step in the database
8. ADP + CTP => ATP + CDP (EC 2.7.4.6; CDPKIN-RXN)
   no enzyme is linked to this step in the database
   follows step 6
9. CDP + H2O => phosphate + CMP + H+ (EC 3.6.1.6; RXN-12198)
   no enzyme is linked to this step in the database
   follows step 7, 11
10. 2 H2O + CTP => 2 H+ + 2 phosphate + CMP (EC 3.6.1.5; RXN-12200)
   no enzyme is linked to this step in the database
   follows step 6
11. ATP + CMP <=> ADP + CDP (EC 2.7.4.14, 2.7.4.25; RXN-11832)
   enzyme: CMP kinase, encoded by LSAT_1_V5_GN_2_128800, LSAT_1_V5_GN_0_4941
   follows step 9

Genes (15): LSAT_1_V5_GN_2_128800, LSAT_1_V5_GN_4_140001, LSAT_1_V5_GN_0_10880, LSAT_1_V5_GN_6_26780, LSAT_1_V5_GN_0_4941, LSAT_1_V5_GN_1_50681, LSAT_1_V5_GN_4_87481, LSAT_1_V5_GN_5_171580, LSAT_1_V5_GN_6_57460, LSAT_1_V5_GN_6_45900, LSAT_1_V5_GN_3_103521, LSAT_1_V5_GN_3_140860, LSAT_1_V5_GN_3_122221, LSAT_1_V5_GN_3_86380, LSAT_1_V5_GN_2_59481
